Organism: Arabidopsis thaliana
Source: MapMan bin assignment (MapMan store resource 532)

Genes assigned to this bin (1):
- TRX z (Thioredoxin z)

MapMan bin: Redox homeostasis > thiol-based redox regulation > thioredoxin activities > Z-type thioredoxin
Identifier: 10.4.3.7
Parent bin: Redox homeostasis > thiol-based redox regulation > thioredoxin activities
